EMBL GEMs Enterococcus haemoperoxidus ATCC BAA 382: Glycerophospholipid metabolism
Organism: Enterococcus haemoperoxidus ATCC BAA 382
74 reactions and 13 genes.
The model file names no subsystems; reactions are grouped by the subsystem or pathway that their identifiers have in BiGG, VMH, KEGG or MetaCyc, so a group may be only a fragment of its pathway.

- 2-Acyl-sn-glycero-3-phosphoethanolamine (n-C12:0) + ATP + Dodecanoate (n-C12:0) => AMP + Phosphatidylethanolamine (didodecanoyl, n-C12:0) + Diphosphate in the cytosol. 2-acyl-glycerophospho-ethanolamine acyltransferase (n-C12:0), no gene assigned.
- Dodecanoyl-ACP (n-C12:0ACP) + H+ + Phosphate => Acyl carrier protein + Dodecanoly-phosphate (n-C12:0) in the cytosol. Acyl-(acyl carrier protein):phosphate acyltransferase (C12:0), encoded by WP_010761894.1.
- Dodecanoly-phosphate (n-C12:0) + Glycerol 3-phosphate => 1-dodecanoyl-sn-glycerol 3-phosphate + H+ + Phosphate in the cytosol. Acyl-phosphate:glycerol-3-phosphate acyltransferase (C12:0), no gene assigned.
- 1-dodecanoyl-sn-glycerol 3-phosphate + Dodecanoyl-ACP (n-C12:0ACP) => Acyl carrier protein + 1,2-didodecanoyl-sn-glycerol 3-phosphate in the cytosol. 1-tetradecanoyl-sn-glycerol 3-phosphate O-acyltransferase (n-C12:0) (EC 2.3.1.51), no gene assigned.
- CTP + H+ + 1,2-didodecanoyl-sn-glycerol 3-phosphate => CDP-1,2-didodecanoylglycerol + Diphosphate in the cytosol. CDP-diacylglycerol synthetase (n-C12:0) (EC 2.7.7.41), encoded by WP_010760886.1.
- CDP-1,2-didodecanoylglycerol + Glycerol 3-phosphate => CMP + H+ + Phosphatidylglycerophosphate (didodecanoyl, n-C12:0) in the cytosol. Phosphatidylglycerol synthase (n-C12:0) (EC 2.7.8.5), no gene assigned.
- H2O + Phosphatidylglycerophosphate (didodecanoyl, n-C12:0) => Phosphatidylglycerol (didodecanoyl, n-C12:0) + Phosphate in the cytosol. Phosphatidylglycerol phosphate phosphatase (n-C14:0) (EC 3.1.3.27), no gene assigned.
- H+ + Myristoyl-ACP (n-C14:0ACP) + Phosphate => Acyl carrier protein + Tetradecanoyl-phosphate (n-C14:0) in the cytosol. Acyl-(acyl carrier protein):phosphate acyltransferase (C14:0), encoded by WP_010761894.1.
- H2O + Tetradecanoyl-phosphate (n-C14:0) => 2 H+ + Phosphate + Tetradecanoate (n-C14:0) in the cytosol. Acylphosphatase (C14:0), no gene assigned.
- 2-Acyl-sn-glycero-3-phosphoethanolamine (n-C14:0) + ATP + Tetradecanoate (n-C14:0) => AMP + Phosphatidylethanolamine (ditetradecanoyl, n-C14:0) + Diphosphate in the cytosol. 2-acyl-glycerophospho-ethanolamine acyltransferase (n-C14:0), no gene assigned.
- 2-Acyl-sn-glycero-3-phosphoglycerol (n-C14:0) + ATP + Tetradecanoate (n-C14:0) => AMP + Phosphatidylglycerol (ditetradecanoyl, n-C14:0) + Diphosphate in the cytosol. 2-acyl-glycerophospho-glycerol acyltransferase (n-C14:0), no gene assigned.
- H+ + Phosphate + Cis-tetradec-7-enoyl-[acyl-carrier protein] (n-C14:1) => Acyl carrier protein + Tetradecanoyl-phosphate (n-C14:1) in the cytosol. Acyl-(acyl carrier protein):phosphate acyltransferase (C14:1), encoded by WP_010761894.1.
- H2O + Tetradecanoyl-phosphate (n-C14:1) => 2 H+ + Phosphate + Tetradecenoate (n-C14:1) in the cytosol. Acylphosphatase (C14:1), no gene assigned.
- 2-Acyl-sn-glycero-3-phosphoglycerol (n-C14:1) + ATP + Tetradecenoate (n-C14:1) => AMP + Phosphatidylglycerol (ditetradec-7-enoyl, n-C14:1) + Diphosphate in the cytosol. 2-acyl-glycerophospho-glycerol acyltransferase (n-C14:1), no gene assigned.
- H+ + Palmitoyl-ACP (n-C16:0ACP) + Phosphate => Acyl carrier protein + Hexadecanoyl-phosphate (n-C16:0) in the cytosol. Acyl-(acyl carrier protein):phosphate acyltransferase (C16:0), encoded by WP_010761894.1.
- H2O + Hexadecanoyl-phosphate (n-C16:0) => 2 H+ + Hexadecanoate (n-C16:0) + Phosphate in the cytosol. Acylphosphatase (C16:0), no gene assigned.
- H+ + Cis-hexadec-9-enoyl-[acyl-carrier protein] (n-C16:1) + Phosphate => Acyl carrier protein + Hexadecanoyl-phosphate (n-C16:1) in the cytosol. Acyl-(acyl carrier protein):phosphate acyltransferase (C16:1), encoded by WP_010761894.1.
- H2O + Hexadecanoyl-phosphate (n-C16:1) => 2 H+ + Hexadecenoate (n-C16:1) + Phosphate in the cytosol. Acylphosphatase (C16:1), no gene assigned.
- H+ + Octadecanoyl-ACP (n-C18:0ACP) + Phosphate => Acyl carrier protein + Octadecanoyl-phosphate (n-C18:0) in the cytosol. Acyl-(acyl carrier protein):phosphate acyltransferase (C18:0), encoded by WP_010761894.1.
- H2O + Octadecanoyl-phosphate (n-C18:0) => 2 H+ + Octadecanoate (n-C18:0) + Phosphate in the cytosol. Acylphosphatase (C18:0), no gene assigned.
- 2-Acyl-sn-glycero-3-phosphoglycerol (n-C18:0) + ATP + Octadecanoate (n-C18:0) => AMP + Phosphatidylglycerol (dioctadecanoyl, n-C18:0) + Diphosphate in the cytosol. 2-acyl-glycerophospho-glycerol acyltransferase (n-C18:0), no gene assigned.
- H+ + Cis-octadec-11-enoyl-[acyl-carrier protein] (n-C18:1) + Phosphate => Acyl carrier protein + Octadecanoyl-phosphate (n-C18:1) in the cytosol. Acyl-(acyl carrier protein):phosphate acyltransferase (C18:1), encoded by WP_010761894.1.
- H2O + Octadecanoyl-phosphate (n-C18:1) => 2 H+ + Octadecenoate (n-C18:1) + Phosphate in the cytosol. Acylphosphatase (C18:1), no gene assigned.
- Acetol + H+ + NADH => (R)-Propane-1,2-diol + NAD+ in the cytosol. Aldose reductase (acetol), encoded by WP_010762064.1 or WP_010762674.1.
- 1,2-Diacyl-sn-glycerol (didodecanoyl, n-C12:0) + ATP => ADP + H+ + 1,2-didodecanoyl-sn-glycerol 3-phosphate in the cytosol. Diacylglycerol kinase (n-C12:0), encoded by WP_010760636.1.
- 1,2-Diacyl-sn-glycerol (ditetradecanoyl, n-C14:0) + ATP => ADP + H+ + 1,2-ditetradecanoyl-sn-glycerol 3-phosphate in the cytosol. Diacylglycerol kinase (n-C14:0), encoded by WP_010760636.1.
- CTP + H+ + 1,2-ditetradecanoyl-sn-glycerol 3-phosphate => CDP-1,2-ditetradecanoylglycerol + Diphosphate in the cytosol. CDP-diacylglycerol synthetase (n-C14:0) (EC 2.7.7.41), encoded by WP_010760886.1.
- CDP-1,2-ditetradecanoylglycerol + H2O => CMP + 2 H+ + 1,2-ditetradecanoyl-sn-glycerol 3-phosphate in the cytosol. CDP-Diacylglycerol pyrophostatase (n-C14:0) (EC 3.6.1.26), no gene assigned.
- 1,2-Diacyl-sn-glycerol (ditetradec-7-enoyl, n-C14:1) + ATP => ADP + H+ + 1,2-ditetradec-7-enoyl-sn-glycerol 3-phosphate in the cytosol. Diacylglycerol kinase (n-C14:1), encoded by WP_010760636.1.
- 1,2-Diacyl-sn-glycerol (dihexadecanoyl, n-C16:0) + ATP => ADP + H+ + 1,2-dihexadecanoyl-sn-glycerol 3-phosphate in the cytosol. Diacylglycerol kinase (n-C16:0) (EC 2.7.1.107), encoded by WP_010760636.1.
- CTP + H+ + 1,2-dihexadecanoyl-sn-glycerol 3-phosphate => CDP-1,2-dihexadecanoylglycerol + Diphosphate in the cytosol. CDP-diacylglycerol synthetase (n-C16:0) (EC 2.7.7.41), encoded by WP_010760886.1.
- CDP-1,2-dihexadecanoylglycerol + Glycerol 3-phosphate => CMP + H+ + Phosphatidylglycerophosphate (dihexadecanoyl, n-C16:0) in the cytosol. Phosphatidylglycerol synthase (n-C16:0) (EC 2.7.8.5), no gene assigned.
- H2O + Phosphatidylglycerophosphate (dihexadecanoyl, n-C16:0) => Phosphatidylglycerol (dihexadecanoyl, n-C16:0) + Phosphate in the cytosol. Phosphatidylglycerol phosphate phosphatase (n-C16:0) (EC 3.1.3.27), no gene assigned.
- CDP-1,2-dihexadecanoylglycerol + L-Serine => CMP + H+ + Phosphatidylserine (dihexadecanoyl, n-C16:0) in the cytosol. Phosphatidylserine syntase (n-C16:0) (EC 2.7.8.8), no gene assigned.
- H+ + Phosphatidylserine (dihexadecanoyl, n-C16:0) => CO2 + Phosphatidylethanolamine (dihexadecanoyl, n-C16:0) in the cytosol. Phosphatidylserine decarboxylase (n-C16:0) (EC 4.1.1.65), encoded by WP_010762385.1.
- 1,2-Diacyl-sn-glycerol (dioctadecanoyl, n-C18:0) + ATP => ADP + H+ + 1,2-dioctadecanoyl-sn-glycerol 3-phosphate in the cytosol. Diacylglycerol kinase (n-C18:0), encoded by WP_010760636.1.
- CTP + H+ + 1,2-dioctadecanoyl-sn-glycerol 3-phosphate => CDP-1,2-dioctadecanoylglycerol + Diphosphate in the cytosol. CDP-diacylglycerol synthetase (n-C18:0) (EC 2.7.7.41), encoded by WP_010760886.1.
- CDP-1,2-dioctadecanoylglycerol + L-Serine => CMP + H+ + Phosphatidylserine (dioctadecanoyl, n-C18:0) in the cytosol. Phosphatidylserine syntase (n-C18:0) (EC 2.7.8.8), no gene assigned.
- H+ + Phosphatidylserine (dioctadecanoyl, n-C18:0) => CO2 + Phosphatidylethanolamine (dioctadecanoyl, n-C18:0) in the cytosol. Phosphatidylserine decarboxylase (n-C18:0) (EC 4.1.1.65), encoded by WP_010762385.1.
- 1,2-Diacyl-sn-glycerol (dioctadec-11-enoyl, n-C18:1) + ATP => ADP + H+ + 1,2-dioctadec-11-enoyl-sn-glycerol 3-phosphate in the cytosol. Diacylglycerol kinase (n-C18:1), encoded by WP_010760636.1.
- CTP + H+ + 1,2-dioctadec-11-enoyl-sn-glycerol 3-phosphate => CDP-1,2-dioctadec-11-enoylglycerol + Diphosphate in the cytosol. CDP-diacylglycerol synthetase (n-C18:1) (EC 2.7.7.41), encoded by WP_010760886.1.
- CDP-1,2-dioctadec-11-enoylglycerol + L-Serine => CMP + H+ + Phosphatidylserine (dioctadec-11-enoyl, n-C18:1) in the cytosol. Phosphatidylserine syntase (n-C18:1) (EC 2.7.8.8), no gene assigned.
- H+ + Phosphatidylserine (dioctadec-11-enoyl, n-C18:1) => CO2 + Phosphatidylethanolamine (dioctadec-11-enoyl, n-C18:1) in the cytosol. Phosphatidylserine decarboxylase (n-C18:1) (EC 4.1.1.65), encoded by WP_010762385.1.
- Glycerophosphoglycerol + H2O => Glycerol + Glycerol 3-phosphate + H+ in the cytosol. Glycerophosphodiester phosphodiesterase (Glycerophosphoglycerol) (EC 3.1.4.46), encoded by WP_010761545.1 or WP_010762952.1.
- Glycerol 3-phosphate + Palmitoyl-ACP (n-C16:0ACP) => 1-hexadecanoyl-sn-glycerol 3-phosphate + Acyl carrier protein in the cytosol. Glycerol-3-phosphate acyltransferase (C16:0) (EC 2.3.1.15), encoded by WP_010761360.1 or WP_010761894.1.
- 1-hexadecanoyl-sn-glycerol 3-phosphate + Palmitoyl-ACP (n-C16:0ACP) => Acyl carrier protein + 1,2-dihexadecanoyl-sn-glycerol 3-phosphate in the cytosol. 1-hexadecanoyl-sn-glycerol 3-phosphate O-acyltransferase (n-C16:0) (EC 2.3.1.51), no gene assigned.
- Glycerol 3-phosphate + Octadecanoyl-ACP (n-C18:0ACP) => 1-octadecanoyl-sn-glycerol 3-phosphate + Acyl carrier protein in the cytosol. Glycerol-3-phosphate acyltransferase (C18:0) (EC 2.3.1.15), encoded by WP_010761360.1 or WP_010761894.1.
- 1-octadecanoyl-sn-glycerol 3-phosphate + Octadecanoyl-ACP (n-C18:0ACP) => Acyl carrier protein + 1,2-dioctadecanoyl-sn-glycerol 3-phosphate in the cytosol. 1-octadecanoyl-sn-glycerol 3-phosphate O-acyltransferase (n-C18:0) (EC 2.3.1.51), no gene assigned.
- Glycerol 3-phosphate + Cis-octadec-11-enoyl-[acyl-carrier protein] (n-C18:1) => 1-octadec-11-enoyl-sn-glycerol 3-phosphate + Acyl carrier protein in the cytosol. Glycerol-3-phosphate acyltransferase (C18:1) (EC 2.3.1.15), encoded by WP_010761360.1 or WP_010761894.1.
- 1-octadec-11-enoyl-sn-glycerol 3-phosphate + Cis-octadec-11-enoyl-[acyl-carrier protein] (n-C18:1) => Acyl carrier protein + 1,2-dioctadec-11-enoyl-sn-glycerol 3-phosphate in the cytosol. 1-octadec-7-enoyl-sn-glycerol 3-phosphate O-acyltransferase (n-C18:1) (EC 2.3.1.51), no gene assigned.
- Glycerol 3-phosphate + NAD+ <=> Dihydroxyacetone phosphate + H+ + NADH in the cytosol. Glycerol-3-phosphate dehydrogenase (NAD) (EC 1.1.1.94), encoded by WP_010760800.1.
- Glycerol 3-phosphate + Menaquinone 7 => Dihydroxyacetone phosphate + Menaquinol 7 in the cytosol. Glycerol 3 phosphate dehydrogenase  menaquinone 7, encoded by WP_010760493.1.
- 2-Acyl-sn-glycero-3-phosphoethanolamine (n-C16:0) + H2O => Sn-Glycero-3-phosphoethanolamine + H+ + Hexadecanoate (n-C16:0) in the cytosol. Lysophospholipase L2 (2-acylglycerophosphoethanolamine, n-C16:0) (EC 3.1.1.5), encoded by WP_010760497.1.
- Sn-Glycero-3-phosphoethanolamine + H2O => Ethanolamine + Glycerol 3-phosphate + H+ in the cytosol. Glycerophosphodiester phosphodiesterase (Glycerophosphoethanolamine) (EC 3.1.4.46), encoded by WP_010761545.1 or WP_010762952.1.
- 2-Acyl-sn-glycero-3-phosphoethanolamine (n-C18:0) + H2O => Sn-Glycero-3-phosphoethanolamine + H+ + Octadecanoate (n-C18:0) in the cytosol. Lysophospholipase L2 (2-acylglycerophosphoethanolamine, n-C18:0) (EC 3.1.1.5), encoded by WP_010760497.1.
- H2O + 1,2-didodecanoyl-sn-glycerol 3-phosphate => 1,2-Diacyl-sn-glycerol (didodecanoyl, n-C12:0) + Phosphate in the periplasm. Phosphatidate phosphatase (periplasmic, n-C12:0), no gene assigned.
- H2O + 1,2-ditetradecanoyl-sn-glycerol 3-phosphate => 1,2-Diacyl-sn-glycerol (ditetradecanoyl, n-C14:0) + Phosphate in the periplasm. Phosphatidate phosphatase (periplasmic, n-C14:0), no gene assigned.
- H2O + 1,2-ditetradec-7-enoyl-sn-glycerol 3-phosphate => 1,2-Diacyl-sn-glycerol (ditetradec-7-enoyl, n-C14:1) + Phosphate in the periplasm. Phosphatidate phosphatase (periplasmic, n-C14:1), no gene assigned.
- H2O + 1,2-dioctadecanoyl-sn-glycerol 3-phosphate => 1,2-Diacyl-sn-glycerol (dioctadecanoyl, n-C18:0) + Phosphate in the periplasm. Phosphatidate phosphatase (periplasmic, n-C18:0), no gene assigned.
- H2O + 1,2-dioctadec-11-enoyl-sn-glycerol 3-phosphate => 1,2-Diacyl-sn-glycerol (dioctadec-11-enoyl, n-C18:1) + Phosphate in the periplasm. Phosphatidate phosphatase (periplasmic, n-C18:1), no gene assigned.
- H2O + Phosphatidylethanolamine (didodecanoyl, n-C12:0) => 2-Acyl-sn-glycero-3-phosphoethanolamine (n-C12:0) + Dodecanoate (n-C12:0) + H+ in the periplasm. Phospholipase A1 (phosphatidylethanolamine, n-C12:0) (periplasm), no gene assigned.
- H2O + Phosphatidylethanolamine (ditetradecanoyl, n-C14:0) => 2-Acyl-sn-glycero-3-phosphoethanolamine (n-C14:0) + H+ + Tetradecanoate (n-C14:0) in the periplasm. Phospholipase A1 (phosphatidylethanolamine, n-C14:0) (periplasm), no gene assigned.
- H2O + Phosphatidylethanolamine (dihexadecanoyl, n-C16:0) => 2-Acyl-sn-glycero-3-phosphoethanolamine (n-C16:0) + H+ + Hexadecanoate (n-C16:0) in the periplasm. Phospholipase A1 (phosphatidylethanolamine, n-C16:0) (periplasm) (EC 3.1.1.32), no gene assigned.
- H2O + Phosphatidylethanolamine (dioctadecanoyl, n-C18:0) => 2-Acyl-sn-glycero-3-phosphoethanolamine (n-C18:0) + H+ + Octadecanoate (n-C18:0) in the periplasm. Phospholipase A1 (phosphatidylethanolamine, n-C18:0) (periplasm) (EC 3.1.1.32), no gene assigned.
- H2O + Phosphatidylglycerol (ditetradecanoyl, n-C14:0) => 2-Acyl-sn-glycero-3-phosphoglycerol (n-C14:0) + H+ + Tetradecanoate (n-C14:0) in the periplasm. Phospholipase A1 (phosphatidylglycerol, n-C14:0) (periplasm), no gene assigned.
- H2O + Phosphatidylglycerol (ditetradec-7-enoyl, n-C14:1) => 2-Acyl-sn-glycero-3-phosphoglycerol (n-C14:1) + H+ + Tetradecenoate (n-C14:1) in the periplasm. Phospholipase A1 (phosphatidylglycerol, n-C14:1) (periplasm), no gene assigned.
- H2O + Phosphatidylglycerol (dioctadecanoyl, n-C18:0) => 2-Acyl-sn-glycero-3-phosphoglycerol (n-C18:0) + H+ + Octadecanoate (n-C18:0) in the periplasm. Phospholipase A1 (phosphatidylglycerol, n-C18:0) (periplasm), no gene assigned.
- H2O + Phosphatidylethanolamine (dioctadec-11-enoyl, n-C18:1) => 1-Acyl-sn-glycero-3-phosphoethanolamine (n-C18:1) + H+ + Octadecenoate (n-C18:1) in the periplasm. Phospholipase A2 (phosphatidylethanolamine, n-C18:1) (periplasm), no gene assigned.
- 1-Acyl-sn-glycero-3-phosphoethanolamine (n-C18:1) + H2O => Sn-Glycero-3-phosphoethanolamine + H+ + Octadecenoate (n-C18:1) in the periplasm. Lysophospholipase L1 (2-acylglycerophosphoethanolamine, n-C18:1) (periplasm), encoded by WP_010761734.1.
- H2O + Phosphatidylglycerol (didodecanoyl, n-C12:0) => 1-Acyl-sn-glycero-3-phosphoglycerol (n-C12:0) + Dodecanoate (n-C12:0) + H+ in the periplasm. Phospholipase A2 (phosphatidylglycerol, n-C12:0) (periplasm), no gene assigned.
- 1-Acyl-sn-glycero-3-phosphoglycerol (n-C12:0) + H2O => Dodecanoate (n-C12:0) + Glycerophosphoglycerol + H+ in the periplasm. Lysophospholipase L1 (2-acylglycerophosphoglycerol, n-C12:0) (periplasm), encoded by WP_010761734.1.
- Cardiolipin (tetrahexadecanoyl, n-C16:0) + H2O => H+ + 1,2-dihexadecanoyl-sn-glycerol 3-phosphate + Phosphatidylglycerol (dihexadecanoyl, n-C16:0) in the periplasm. Cardiolipin hydrolase (periplasm, n-C16:0), no gene assigned.
- H2O + 1,2-dihexadecanoyl-sn-glycerol 3-phosphate => 1,2-Diacyl-sn-glycerol (dihexadecanoyl, n-C16:0) + Phosphate in the periplasm. Phosphatidate phosphatase (periplasmic, n-C16:0) (EC 3.1.3.4), no gene assigned.
- 2 Phosphatidylglycerol (dihexadecanoyl, n-C16:0) <=> Cardiolipin (tetrahexadecanoyl, n-C16:0) + Glycerol in the periplasm. Cardiolipin synthase (periplasmic, n-C16:0), no gene assigned.

Genes: WP_010761894.1, WP_010762064.1, WP_010762674.1, WP_010760636.1, WP_010760886.1, WP_010761360.1, WP_010760800.1, WP_010760493.1, WP_010761545.1, WP_010762952.1, WP_010761734.1, WP_010760497.1, WP_010762385.1